Trehalose biosynthesis in Streptomyces hainanensis

Class: Glycan biosynthesis. Proteins placed by automatic annotation (unreviewed entries).

Member: trehalose-phosphatase (EC 3.1.3.12). Genes: otsB (E1283_35130, A0A4R4SIC0)
  alpha,alpha-trehalose 6-phosphate + H2O = alpha,alpha-trehalose + phosphate [RHEA:23420]
